Organism: Mus musculus
Source: Rat Genome Database Pathway Ontology annotations
Evidence codes: ISO sequence orthology

Genes annotated directly: ISO from PID (37):
- App (amyloid beta precursor protein)
- Blk (Blk proto-oncogene, Src family tyrosine kinase)
- Bmp4 (bone morphogenetic protein 4)
- Cripto (cripto, EGF-CFC family member)
- Fgf2 (fibroblast growth factor 2)
- Fgf7 (fibroblast growth factor 7)
- Fgfr1 (fibroblast growth factor receptor 1)
- Fgr (FGR proto-oncogene, Src family tyrosine kinase)
- Flt1 (FMS-like tyrosine kinase 1)
- Furin (furin, paired basic amino acid cleaving enzyme)
- Fyn (Fyn proto-oncogene, Src family tyrosine kinase)
- Gpc1 (glypican 1)
- Gpc2 (glypican 2 cerebroglycan)
- Gpc3 (glypican 3)
- Hck (Hck proto-oncogene, Src family tyrosine kinase)
- Lama1 (laminin, alpha 1)
- Lck (lck proto-oncogene, Src family tyrosine kinase)
- Lyn (Lyn proto-oncogene, Src family tyrosine kinase)
- Mapk8 (mitogen-activated protein kinase 8)
- Mapk9 (mitogen-activated protein kinase 9)
- Mdk (midkine)
- Nrg1 (neuregulin 1)
- Pla2g2a (phospholipase A2, group IIA (platelets, synovial fluid))
- Prnp (prion protein)
- Ptch1 (patched 1)
- Serpinc1 (serine (or cysteine) peptidase inhibitor, clade C (antithrombin), member 1)
- Shh (sonic hedgehog signaling molecule)
- Slit2 (slit guidance ligand 2)
- Smad2 (SMAD family member 2)
- Src (src proto-oncogene, non-receptor tyrosine kinase)
- Tgfb1 (transforming growth factor, beta 1)
- Tgfb2 (transforming growth factor, beta 2)
- Tgfb3 (transforming growth factor, beta 3)
- Tgfbr1 (transforming growth factor, beta receptor I)
- Tgfbr2 (transforming growth factor, beta receptor II)
- Vegfa (vascular endothelial growth factor A)
- Yes1 (YES proto-oncogene 1, Src family tyrosine kinase)

Pathway: glypican signaling pathway
Glypicans are heparan sulfate proteoglycans represented by six families in mammals. They impact on a number of signaling pathways; the effect on signaling can be either inhibitory or stimulatory, depending on the context. They also appear to integrate directional cues important for neuronal migration, axon guidance and synapse formation.
Identifier: PW:0000658
Parent terms: is a proteoglycan signaling pathway
